Coenzyme A biosynthesis in Cereibacter sphaeroides 2.4.1

Class: Cofactor biosynthesis. Proteins placed by automatic annotation (unreviewed entries).

Sub-pathway: CoA from (R)-pantothenate
Step 3 of 5: phosphopantothenoylcysteine decarboxylase (EC 4.1.1.36); phosphopantothenate--cysteine ligase (CTP) (EC 6.3.2.5). Genes: coaBC (RSP_0599, Q3J0B1)
  N-[(R)-4-phosphopantothenoyl]-L-cysteine + H(+) = (R)-4'-phosphopantetheine + CO2 [RHEA:16793]
  (R)-4'-phosphopantothenate + L-cysteine + CTP = N-[(R)-4-phosphopantothenoyl]-L-cysteine + CMP + diphosphate + H(+) [RHEA:19397]
